Organism: Mucilaginibacter xinganensis. Proteins placed by automatic annotation (unreviewed entries).

Sub-pathway: sirohydrochlorin from precorrin-2
Step 1 of 1: precorrin-2 dehydrogenase (EC 1.3.1.76). Genes: MuYL_2613 (A0A223NXI5)
  precorrin-2 + NAD(+) = sirohydrochlorin + NADH + 2 H(+) [RHEA:15613]

Pathway: siroheme biosynthesis (porphyrin-containing compound metabolism) in Mucilaginibacter xinganensis.
